Organism: Methylobacterium nodulans ORS 2060, genome GCF_000022085.1 (Alphaproteobacteria); 5 of 10 orthologous groups of one pathway present.

- AcoB, Pyruvate/2-oxoglutarate/acetoin dehydrogenase complex, dehydrogenase (E1) component, beta subunit (COG0022; EC 1.2.4.1): MNOD_RS15975 (WP_015929959.1, 326 aa), MNOD_RS30745 (WP_015932858.1, 480 aa)
- AceF, Pyruvate/2-oxoglutarate dehydrogenase complex, dihydrolipoamide acyltransferase (E2) component (COG0508; EC 2.3.1.12): MNOD_RS05450 (WP_015927832.1, 420 aa), MNOD_RS15980 (WP_015929960.1, 366 aa), MNOD_RS27475 (WP_015932248.1, 413 aa), MNOD_RS30755 (WP_015932860.1, 462 aa), MNOD_RS33995 (WP_015933495.1, 440 aa), MNOD_RS34000 (WP_015933496.1, 619 aa)
- PorG, Pyruvate:ferredoxin oxidoreductase or related 2-oxoacid:ferredoxin oxidoreductase, gamma subunit (COG1014; EC 1.2.7.1): MNOD_RS01415 (WP_015927043.1, 1161 aa)
- AcoA, TPP-dependent pyruvate or acetoin dehydrogenase subunit alpha (COG1071; EC 1.2.4.1): MNOD_RS15970 (WP_015929958.1, 365 aa), MNOD_RS30740 (WP_015932857.1, 346 aa)
- AceE, Pyruvate dehydrogenase complex, dehydrogenase (E1) component (COG2609; EC 1.2.4.1): MNOD_RS27470 (WP_015932247.1, 898 aa), MNOD_RS33990 (WP_015933494.1, 889 aa)
Not found in this genome: PorA (COG0674), PorB (COG1013), PorD (COG1144), PflD (COG1882), PDC1 (COG3961)

Pathway or system: Pyruvate oxidation.
